# Pyrimidine metabolism - Candidatus Odyssella acanthamoebae
KEGG pathway paca00240
Organism: Candidatus Odyssella acanthamoebae (Prokaryotes > Bacteria > Alphaproteobacteria > Odyssella)
The steps and any description are KEGG's general ones. This genome's genes are matched to them by orthology.
Class: Metabolism > Nucleotide metabolism

Pyrimidine deoxyribonucleotide biosynthesis, UDP => dTTP (module M00938, complete in this genome):
Step 1: UDP => dUDP. dUDP + Thioredoxin disulfide + H2O <=> Thioredoxin + UDP (R02018, EC 1.17.4.1). Catalysed by ribonucleoside-diphosphate reductase alpha chain: ID47_03630, ID47_04710; ribonucleoside-diphosphate reductase beta chain: ID47_04715.
Step 2: dUDP <=> dUTP. ATP + dUDP <=> ADP + dUTP (R02331, EC 2.7.4.6). Catalysed by nucleoside-diphosphate kinase: ndk (ID47_08020).
Step 3: dUTP => dUMP. dUTP + H2O <=> dUMP + Diphosphate (R02100, EC 3.6.1.23). Catalysed by dUTP diphosphatase: ID47_04480.
Step 4: dUMP => dTMP. 5,10-Methylenetetrahydrofolate + dUMP + NADPH + H+ <=> Tetrahydrofolate + dTMP + NADP+ (R06613, EC 2.1.1.148). Catalysed by thymidylate synthase (FAD): ID47_10200.
Step 5: dTMP => dTDP. ATP + dTMP <=> ADP + dTDP (R02094, EC 2.7.4.9). Catalysed by dTMP kinase: ID47_07880.
Step 6: dTDP <=> dTTP. ATP + dTDP <=> ADP + dTTP (R02093, EC 2.7.4.6). Catalysed by nucleoside-diphosphate kinase: ndk.

Pyrimidine ribonucleotide biosynthesis, UMP => UDP/UTP,CDP/CTP (module M00052, complete in this genome):
Step 1: UMP <=> UDP. ATP + UMP <=> ADP + UDP (R00158, EC 2.7.4.22). Catalysed by uridylate kinase: pyrH (ID47_06325).
Step 2: UDP <=> UTP. ATP + UDP <=> ADP + UTP (R00156, EC 2.7.4.6). Catalysed by nucleoside-diphosphate kinase: ndk.
Step 3: UTP => CTP. ATP + UTP + Ammonia <=> ADP + Orthophosphate + CTP (R00571, EC 6.3.4.2). Catalysed by CTP synthase: ID47_02460. Alternatively: ATP + UTP + L-Glutamine + H2O <=> ADP + Orthophosphate + CTP + L-Glutamate (R00573, EC 6.3.4.2). Catalysed by CTP synthase: ID47_02460.
Step 4: CTP <=> CDP. ATP + CDP <=> ADP + CTP (R00570, EC 2.7.4.6). Catalysed by nucleoside-diphosphate kinase: ndk.

Deoxyribonucleotide biosynthesis, ADP/GDP/CDP/UDP => dATP/dGTP/dCTP/dUTP (module M00053, complete in this genome):
Step 1: ADP => dADP. dADP + Thioredoxin disulfide + H2O <=> Thioredoxin + ADP (R02017, EC 1.17.4.1). Catalysed by ribonucleoside-diphosphate reductase alpha chain: ID47_03630, ID47_04710; ribonucleoside-diphosphate reductase beta chain: ID47_04715.
Step 2: dADP => dATP. ATP + dADP <=> ADP + dATP (R01137, EC 2.7.4.6). Catalysed by nucleoside-diphosphate kinase: ndk.
Step 3: New starting compound: GDP => dGDP. dGDP + Thioredoxin disulfide + H2O <=> GDP + Thioredoxin (R02019, EC 1.17.4.1). Catalysed by ribonucleoside-diphosphate reductase alpha chain: ID47_03630, ID47_04710; ribonucleoside-diphosphate reductase beta chain: ID47_04715.
Step 4: dGDP => dGTP. ATP + dGDP <=> ADP + dGTP (R01857, EC 2.7.4.6). Catalysed by nucleoside-diphosphate kinase: ndk.
Step 5: New starting compound: CDP => dCDP. dCDP + Thioredoxin disulfide + H2O <=> Thioredoxin + CDP (R02024, EC 1.17.4.1). Catalysed by ribonucleoside-diphosphate reductase alpha chain: ID47_03630, ID47_04710; ribonucleoside-diphosphate reductase beta chain: ID47_04715.
Step 6: dCDP <=> dCTP. ATP + dCDP <=> ADP + dCTP (R02326, EC 2.7.4.6). Catalysed by nucleoside-diphosphate kinase: ndk.
Step 7: New starting compound: UDP => dUDP. Reaction R02018 (ID47_03630, ID47_04710, ID47_04715), as in step 1 of module M00938.
Step 8: dUDP <=> dUTP. Reaction R02331 (ndk), as in step 2 of module M00938.

Further reactions:
3-Oxopropanoate => 3-Hydroxypropanoate. 3-Hydroxypropanoate + NADP+ <=> 3-Oxopropanoate + NADPH + H+ (R09289, EC 1.1.1.-). Catalysed by 3-hydroxypropanoate dehydrogenase: ID47_11275.
dUMP => dUDP. ATP + dUMP <=> ADP + dUDP (R02098, EC 2.7.4.9). Catalysed by dTMP kinase: ID47_07880.
Deoxyuridine => dUMP. ATP + Deoxyuridine <=> ADP + dUMP (R02099, EC 2.7.1.21). Catalysed by thymidine kinase: ID47_02390.
Thymidine => dTMP. ATP + Thymidine <=> ADP + dTMP (R01567, EC 2.7.1.21). Catalysed by thymidine kinase: ID47_02390.
dTTP => dTMP. dTTP + H2O <=> dTMP + Diphosphate (R11323, EC 3.6.1.-). Catalysed by nucleoside triphosphate pyrophosphatase: ID47_10425.
UTP => UMP. UTP + H2O <=> UMP + Diphosphate (R00662, EC 3.6.1.-). Catalysed by nucleoside triphosphate pyrophosphatase: ID47_10425.
CTP => CMP. CTP + H2O <=> CMP + Diphosphate (R00515, EC 3.6.1.-). Catalysed by nucleoside triphosphate pyrophosphatase: ID47_10425.
CMP <=> CDP. ATP + CMP <=> ADP + CDP (R00512, EC 2.7.4.25). Catalysed by CMP/dCMP kinase: ID47_03855.
dCMP <=> dCDP. ATP + dCMP <=> ADP + dCDP (R01665, EC 2.7.4.25). Catalysed by CMP/dCMP kinase: ID47_03855.
2'-Deoxy-5-hydroxymethylcytidine-5'-diphosphate => 2'-Deoxy-5-hydroxymethylcytidine-5'-triphosphate. 2'-Deoxy-5-hydroxymethylcytidine-5'-diphosphate + ATP <=> 2'-Deoxy-5-hydroxymethylcytidine-5'-triphosphate + ADP (R00139, EC 2.7.4.6). Catalysed by nucleoside-diphosphate kinase: ndk.
dCTP => dUTP. dCTP + H2O <=> dUTP + Ammonia (R02325, EC 3.5.4.13). Catalysed by dCTP deaminase: dcd (ID47_09505).
2',3'-Cyclic UMP => 3'-UMP. 2',3'-Cyclic UMP + H2O <=> 3'-UMP (R03538, EC 3.1.4.16). Catalysed by 2',3'-cyclic-nucleotide 2'-phosphodiesterase: ID47_10695.
2',3'-Cyclic CMP => 3'-CMP. 2',3'-Cyclic CMP + H2O <=> 3'-CMP (R03929, EC 3.1.4.16). Catalysed by 2',3'-cyclic-nucleotide 2'-phosphodiesterase: ID47_10695.

Compounds on the reference map, across all species:
UDP; DNA; RNA; CMP; CTP; L-Glutamine; UTP; Urea; beta-Alanine; UMP; Uracil; CDP; 5-Phospho-alpha-D-ribose 1-diphosphate; Carbamoyl phosphate; Thymine; Thymidine; 3-Oxopropanoate; dCMP; Orotate; Uridine; (S)-Dihydroorotate; dTDP; dTMP; dUMP; Cytosine; Malonate; 5,6-Dihydrouracil; N-Carbamoyl-L-aspartate; dCTP; dTTP; dUTP; Cytidine; Deoxyuridine; 2-Deoxy-D-ribose 1-phosphate; dCDP; Barbiturate; Deoxycytidine; 3-Hydroxypropanoate; Orotidine 5'-phosphate; Pseudouridine 5'-phosphate; (R)-3-Amino-2-methylpropanoate; dUDP; 3'-UMP; Carbamate; Pseudouridine; Methylmalonate; 2',3'-Cyclic CMP; 2',3'-Cyclic UMP; 5-Methylcytosine; 3-Ureidopropionate; 5-Hydroxymethyldeoxycytidylate; 5-Methylbarbiturate; 3'-CMP; P1,P4-Bis(5'-uridyl) tetraphosphate; 2'-Deoxy-5-hydroxymethylcytidine-5'-diphosphate; 2'-Deoxy-5-hydroxymethylcytidine-5'-triphosphate; 3-Oxo-3-ureidopropanoate; (Z)-3-Ureidoacrylate peracid; (Z)-3-Peroxyaminoacrylate; Aminoacrylate; Ureidoacrylate; 3-Oxo-3-ureidoisobutyrate; (R)-5,6-Dihydrothymine; (R)-3-Ureidoisobutyrate

Modules complete in this genome:
Pyrimidine ribonucleotide biosynthesis, UMP => UDP/UTP,CDP/CTP (M00052)
Deoxyribonucleotide biosynthesis, ADP/GDP/CDP/UDP => dATP/dGTP/dCTP/dUTP (M00053)
Pyrimidine deoxyribonucleotide biosynthesis, UDP => dTTP (M00938)

Related pathways:
Pentose phosphate pathway; Arginine biosynthesis; Alanine, aspartate and glutamate metabolism; Valine, leucine and isoleucine degradation; beta-Alanine metabolism
